Organism: Hymenobacter taeanensis. Proteins placed by automatic annotation (unreviewed entries).

Member: glutathione gamma-glutamate hydrolase (EC 3.4.19.13); gamma-glutamyltransferase (EC 2.3.2.2). Genes: ggt (HMJ29_01410, A0A6M6BEM1)
  glutathione + H2O = L-cysteinylglycine + L-glutamate [RHEA:28807]
  an S-substituted glutathione + H2O = an S-substituted L-cysteinylglycine + L-glutamate [RHEA:59468]
  an N-terminal (5-L-glutamyl)-[peptide] + an alpha-amino acid = 5-L-glutamyl amino acid + an N-terminal L-alpha-aminoacyl-[peptide] [RHEA:23904]

Pathway: glutathione metabolism (sulfur metabolism) in Hymenobacter taeanensis.
